Organism: Mus musculus (translated from human by orthology)

Regulation collected from pathway and interaction resources:
Creb1 (Cyclic AMP-responsive element-binding protein 1) activates [this gene product] [SPIKE; PMID 20864035]
E2f4 (Transcription factor E2F4) regulates transcription of [this gene product] [HTRIdb, PAZAR, ReMap, DoRothEA confidence B; PMID 17531812]
Binding partners, no direction known: Skp1 [HINT, HuRI, IntAct; PMID 33961781, 32296183]

Target: Fbxl20
Identifier: Q9CZV8
Protein name: F-box/LRR-repeat protein 20